Glycerophospholipid metabolism in Lutimaribacter saemankumensis DSM 28010
Subsystem of EMBL GEMs Lutimaribacter saemankumensis DSM 28010, a genome-scale metabolic model of Lutimaribacter saemankumensis DSM 28010. It holds 114 reactions and 17 genes.
The model file names no subsystems; reactions are grouped by the subsystem or pathway that their identifiers have in BiGG, VMH, KEGG or MetaCyc, so a group may be only a fragment of its pathway.

1. Acyl-(acyl carrier protein):phosphate acyltransferase (C12:0)
   Dodecanoyl-ACP (n-C12:0ACP) + H+ + Phosphate -> Acyl carrier protein + Dodecanoly-phosphate (n-C12:0)  (cytosol)
   Genes: WP_090030009.1 or (WP_090026266.1 and WP_090030009.1)

2. Acyl-phosphate:glycerol-3-phosphate acyltransferase (C12:0)
   Dodecanoly-phosphate (n-C12:0) + Glycerol 3-phosphate -> 1-dodecanoyl-sn-glycerol 3-phosphate + H+ + Phosphate  (cytosol)
   Genes: WP_090027986.1

3. 1-tetradecanoyl-sn-glycerol 3-phosphate O-acyltransferase (n-C12:0), EC 2.3.1.51
   1-dodecanoyl-sn-glycerol 3-phosphate + Dodecanoyl-ACP (n-C12:0ACP) -> Acyl carrier protein + 1,2-didodecanoyl-sn-glycerol 3-phosphate  (cytosol)
   Genes: WP_090026506.1

4. CDP-diacylglycerol synthetase (n-C12:0), EC 2.7.7.41
   CTP + H+ + 1,2-didodecanoyl-sn-glycerol 3-phosphate -> CDP-1,2-didodecanoylglycerol + Diphosphate  (cytosol)
   Genes: WP_090029935.1

5. Phosphatidylglycerol synthase (n-C12:0), EC 2.7.8.5
   CDP-1,2-didodecanoylglycerol + Glycerol 3-phosphate -> CMP + H+ + Phosphatidylglycerophosphate (didodecanoyl, n-C12:0)  (cytosol)
   Genes: WP_090028402.1

6. Phosphatidylglycerol phosphate phosphatase (n-C14:0), EC 3.1.3.27
   H2O + Phosphatidylglycerophosphate (didodecanoyl, n-C12:0) -> Phosphatidylglycerol (didodecanoyl, n-C12:0) + Phosphate  (cytosol)
   Genes: WP_090026139.1

7. Acylphosphatase (C12:0)
   Dodecanoly-phosphate (n-C12:0) + H2O -> Dodecanoate (n-C12:0) + 2 H+ + Phosphate  (cytosol)
   Genes: WP_090028429.1

8. 2-acyl-glycerophospho-ethanolamine acyltransferase (n-C12:0)
   2-Acyl-sn-glycero-3-phosphoethanolamine (n-C12:0) + ATP + Dodecanoate (n-C12:0) -> AMP + Phosphatidylethanolamine (didodecanoyl, n-C12:0) + Diphosphate  (cytosol)

9. Acyl-(acyl carrier protein):phosphate acyltransferase (C14:0)
   H+ + Myristoyl-ACP (n-C14:0ACP) + Phosphate -> Acyl carrier protein + Tetradecanoyl-phosphate (n-C14:0)  (cytosol)
   Genes: WP_090030009.1 or (WP_090026266.1 and WP_090030009.1)

10. Acyl-phosphate:glycerol-3-phosphate acyltransferase (C14:0)
   Glycerol 3-phosphate + Tetradecanoyl-phosphate (n-C14:0) -> 1-tetradecanoyl-sn-glycerol 3-phosphate + H+ + Phosphate  (cytosol)
   Genes: WP_090027986.1

11. 1-tetradecanoyl-sn-glycerol 3-phosphate O-acyltransferase (n-C14:0), EC 2.3.1.51
   1-tetradecanoyl-sn-glycerol 3-phosphate + Myristoyl-ACP (n-C14:0ACP) -> Acyl carrier protein + 1,2-ditetradecanoyl-sn-glycerol 3-phosphate  (cytosol)
   Genes: WP_090026506.1

12. CDP-diacylglycerol synthetase (n-C14:0), EC 2.7.7.41
   CTP + H+ + 1,2-ditetradecanoyl-sn-glycerol 3-phosphate -> CDP-1,2-ditetradecanoylglycerol + Diphosphate  (cytosol)
   Genes: WP_090029935.1

13. Phosphatidylglycerol synthase (n-C14:0)
   CDP-1,2-ditetradecanoylglycerol + Glycerol 3-phosphate -> CMP + H+ + Phosphatidylglycerophosphate (ditetradecanoyl, n-C14:0)  (cytosol)
   Genes: WP_090028402.1

14. Phosphatidylglycerol phosphate phosphatase (n-C14:0)
   H2O + Phosphatidylglycerophosphate (ditetradecanoyl, n-C14:0) -> Phosphatidylglycerol (ditetradecanoyl, n-C14:0) + Phosphate  (cytosol)
   Genes: WP_090026139.1

15. Acylphosphatase (C14:0)
   H2O + Tetradecanoyl-phosphate (n-C14:0) -> 2 H+ + Phosphate + Tetradecanoate (n-C14:0)  (cytosol)
   Genes: WP_090028429.1

16. 2-acyl-glycerophospho-ethanolamine acyltransferase (n-C14:0)
   2-Acyl-sn-glycero-3-phosphoethanolamine (n-C14:0) + ATP + Tetradecanoate (n-C14:0) -> AMP + Phosphatidylethanolamine (ditetradecanoyl, n-C14:0) + Diphosphate  (cytosol)

17. Acyl-(acyl carrier protein):phosphate acyltransferase (C14:1)
   H+ + Phosphate + Cis-tetradec-7-enoyl-[acyl-carrier protein] (n-C14:1) -> Acyl carrier protein + Tetradecanoyl-phosphate (n-C14:1)  (cytosol)
   Genes: WP_090030009.1 or (WP_090026266.1 and WP_090030009.1)

18. Acyl-phosphate:glycerol-3-phosphate acyltransferase (C14:1)
   Glycerol 3-phosphate + Tetradecanoyl-phosphate (n-C14:1) -> 1-tetradec-7-enoyl-sn-glycerol 3-phosphate + H+ + Phosphate  (cytosol)
   Genes: WP_090027986.1

19. 1-tetradec-7-enoyl-sn-glycerol 3-phosphate O-acyltransferase (n-C14:1), EC 2.3.1.51
   1-tetradec-7-enoyl-sn-glycerol 3-phosphate + Cis-tetradec-7-enoyl-[acyl-carrier protein] (n-C14:1) -> Acyl carrier protein + 1,2-ditetradec-7-enoyl-sn-glycerol 3-phosphate  (cytosol)
   Genes: WP_090026506.1

20. CDP-diacylglycerol synthetase (n-C14:1), EC 2.7.7.41
   CTP + H+ + 1,2-ditetradec-7-enoyl-sn-glycerol 3-phosphate -> CDP-1,2-ditetradec-7-enoylglycerol + Diphosphate  (cytosol)
   Genes: WP_090029935.1

21. Phosphatidylglycerol synthase (n-C14:1)
   CDP-1,2-ditetradec-7-enoylglycerol + Glycerol 3-phosphate -> CMP + H+ + Phosphatidylglycerophosphate (ditetradec-7-enoyl, n-C14:1)  (cytosol)
   Genes: WP_090028402.1

22. Phosphatidylglycerol phosphate phosphatase (n-C14:1)
   H2O + Phosphatidylglycerophosphate (ditetradec-7-enoyl, n-C14:1) -> Phosphatidylglycerol (ditetradec-7-enoyl, n-C14:1) + Phosphate  (cytosol)
   Genes: WP_090026139.1

23. Acylphosphatase (C14:1)
   H2O + Tetradecanoyl-phosphate (n-C14:1) -> 2 H+ + Phosphate + Tetradecenoate (n-C14:1)  (cytosol)
   Genes: WP_090028429.1

24. 2-acyl-glycerophospho-ethanolamine acyltransferase (n-C14:1)
   2-Acyl-sn-glycero-3-phosphoethanolamine (n-C14:1) + ATP + Tetradecenoate (n-C14:1) -> AMP + Phosphatidylethanolamine (ditetradec-7-enoyl, n-C14:1) + Diphosphate  (cytosol)

25. Acyl-(acyl carrier protein):phosphate acyltransferase (C16:0)
   H+ + Palmitoyl-ACP (n-C16:0ACP) + Phosphate -> Acyl carrier protein + Hexadecanoyl-phosphate (n-C16:0)  (cytosol)
   Genes: WP_090030009.1 or (WP_090026266.1 and WP_090030009.1)

26. Acyl-phosphate:glycerol-3-phosphate acyltransferase (C16:0)
   Glycerol 3-phosphate + Hexadecanoyl-phosphate (n-C16:0) -> 1-hexadecanoyl-sn-glycerol 3-phosphate + H+ + Phosphate  (cytosol)
   Genes: WP_090027986.1

27. 1-hexadecanoyl-sn-glycerol 3-phosphate O-acyltransferase (n-C16:0), EC 2.3.1.51
   1-hexadecanoyl-sn-glycerol 3-phosphate + Palmitoyl-ACP (n-C16:0ACP) -> Acyl carrier protein + 1,2-dihexadecanoyl-sn-glycerol 3-phosphate  (cytosol)
   Genes: WP_090026506.1

28. CDP-diacylglycerol synthetase (n-C16:0), EC 2.7.7.41
   CTP + H+ + 1,2-dihexadecanoyl-sn-glycerol 3-phosphate -> CDP-1,2-dihexadecanoylglycerol + Diphosphate  (cytosol)
   Genes: WP_090029935.1

29. Phosphatidylglycerol synthase (n-C16:0), EC 2.7.8.5
   CDP-1,2-dihexadecanoylglycerol + Glycerol 3-phosphate -> CMP + H+ + Phosphatidylglycerophosphate (dihexadecanoyl, n-C16:0)  (cytosol)
   Genes: WP_090028402.1

30. Phosphatidylglycerol phosphate phosphatase (n-C16:0), EC 3.1.3.27
   H2O + Phosphatidylglycerophosphate (dihexadecanoyl, n-C16:0) -> Phosphatidylglycerol (dihexadecanoyl, n-C16:0) + Phosphate  (cytosol)
   Genes: WP_090026139.1

31. Phosphatidylserine syntase (n-C16:0), EC 2.7.8.8
   CDP-1,2-dihexadecanoylglycerol + L-Serine -> CMP + H+ + Phosphatidylserine (dihexadecanoyl, n-C16:0)  (cytosol)
   Genes: WP_090030398.1

32. Phosphatidylserine decarboxylase (n-C16:0), EC 4.1.1.65
   H+ + Phosphatidylserine (dihexadecanoyl, n-C16:0) -> CO2 + Phosphatidylethanolamine (dihexadecanoyl, n-C16:0)  (cytosol)
   Genes: WP_090030401.1

33. Acylphosphatase (C16:0)
   H2O + Hexadecanoyl-phosphate (n-C16:0) -> 2 H+ + Hexadecanoate (n-C16:0) + Phosphate  (cytosol)
   Genes: WP_090028429.1

34. Acyl-(acyl carrier protein):phosphate acyltransferase (C16:1)
   H+ + Cis-hexadec-9-enoyl-[acyl-carrier protein] (n-C16:1) + Phosphate -> Acyl carrier protein + Hexadecanoyl-phosphate (n-C16:1)  (cytosol)
   Genes: WP_090030009.1 or (WP_090026266.1 and WP_090030009.1)

35. Acyl-phosphate:glycerol-3-phosphate acyltransferase (C16:1)
   Glycerol 3-phosphate + Hexadecanoyl-phosphate (n-C16:1) -> 1-hexadec-9-enoyl-sn-glycerol 3-phosphate + H+ + Phosphate  (cytosol)
   Genes: WP_090027986.1

36. 1-hexadec-7-enoyl-sn-glycerol 3-phosphate O-acyltransferase (n-C16:1), EC 2.3.1.51
   1-hexadec-9-enoyl-sn-glycerol 3-phosphate + Cis-hexadec-9-enoyl-[acyl-carrier protein] (n-C16:1) -> Acyl carrier protein + 1,2-dihexadec-9-enoyl-sn-glycerol 3-phosphate  (cytosol)
   Genes: WP_090026506.1

37. CDP-diacylglycerol synthetase (n-C16:1), EC 2.7.7.41
   CTP + H+ + 1,2-dihexadec-9-enoyl-sn-glycerol 3-phosphate -> CDP-1,2-dihexadec-9-enoylglycerol + Diphosphate  (cytosol)
   Genes: WP_090029935.1

38. Phosphatidylglycerol synthase (n-C16:1), EC 2.7.8.5
   CDP-1,2-dihexadec-9-enoylglycerol + Glycerol 3-phosphate -> CMP + H+ + Phosphatidylglycerophosphate (dihexadec-9-enoyl, n-C16:1)  (cytosol)
   Genes: WP_090028402.1

39. Phosphatidylglycerol phosphate phosphatase (n-C16:1), EC 3.1.3.27
   H2O + Phosphatidylglycerophosphate (dihexadec-9-enoyl, n-C16:1) -> Phosphatidylglycerol (dihexadec-9-enoyl, n-C16:1) + Phosphate  (cytosol)
   Genes: WP_090026139.1

40. Acylphosphatase (C16:1)
   H2O + Hexadecanoyl-phosphate (n-C16:1) -> 2 H+ + Hexadecenoate (n-C16:1) + Phosphate  (cytosol)
   Genes: WP_090028429.1

41. 2-acyl-glycerophospho-ethanolamine acyltransferase (n-C16:1)
   2-Acyl-sn-glycero-3-phosphoethanolamine (n-C16:1) + ATP + Hexadecenoate (n-C16:1) -> AMP + Phosphatidylethanolamine (dihexadec-9enoyl, n-C16:1) + Diphosphate  (cytosol)

42. Acyl-(acyl carrier protein):phosphate acyltransferase (C18:0)
   H+ + Octadecanoyl-ACP (n-C18:0ACP) + Phosphate -> Acyl carrier protein + Octadecanoyl-phosphate (n-C18:0)  (cytosol)
   Genes: WP_090030009.1 or (WP_090026266.1 and WP_090030009.1)

43. Acyl-phosphate:glycerol-3-phosphate acyltransferase (C18:0)
   Glycerol 3-phosphate + Octadecanoyl-phosphate (n-C18:0) -> 1-octadecanoyl-sn-glycerol 3-phosphate + H+ + Phosphate  (cytosol)
   Genes: WP_090027986.1

44. 1-octadecanoyl-sn-glycerol 3-phosphate O-acyltransferase (n-C18:0), EC 2.3.1.51
   1-octadecanoyl-sn-glycerol 3-phosphate + Octadecanoyl-ACP (n-C18:0ACP) -> Acyl carrier protein + 1,2-dioctadecanoyl-sn-glycerol 3-phosphate  (cytosol)
   Genes: WP_090026506.1

45. CDP-diacylglycerol synthetase (n-C18:0), EC 2.7.7.41
   CTP + H+ + 1,2-dioctadecanoyl-sn-glycerol 3-phosphate -> CDP-1,2-dioctadecanoylglycerol + Diphosphate  (cytosol)
   Genes: WP_090029935.1

46. Phosphatidylglycerol synthase (n-C18:0), EC 2.7.8.5
   CDP-1,2-dioctadecanoylglycerol + Glycerol 3-phosphate -> CMP + H+ + Phosphatidylglycerophosphate (dioctadecanoyl, n-C18:0)  (cytosol)
   Genes: WP_090028402.1

47. Phosphatidylglycerol phosphate phosphatase (n-C18:0), EC 3.1.3.27
   H2O + Phosphatidylglycerophosphate (dioctadecanoyl, n-C18:0) -> Phosphatidylglycerol (dioctadecanoyl, n-C18:0) + Phosphate  (cytosol)
   Genes: WP_090026139.1

48. Phosphatidylserine syntase (n-C18:0), EC 2.7.8.8
   CDP-1,2-dioctadecanoylglycerol + L-Serine -> CMP + H+ + Phosphatidylserine (dioctadecanoyl, n-C18:0)  (cytosol)
   Genes: WP_090030398.1

49. Phosphatidylserine decarboxylase (n-C18:0), EC 4.1.1.65
   H+ + Phosphatidylserine (dioctadecanoyl, n-C18:0) -> CO2 + Phosphatidylethanolamine (dioctadecanoyl, n-C18:0)  (cytosol)
   Genes: WP_090030401.1

50. Acylphosphatase (C18:0)
   H2O + Octadecanoyl-phosphate (n-C18:0) -> 2 H+ + Octadecanoate (n-C18:0) + Phosphate  (cytosol)
   Genes: WP_090028429.1

51. Acyl-(acyl carrier protein):phosphate acyltransferase (C18:1)
   H+ + Cis-octadec-11-enoyl-[acyl-carrier protein] (n-C18:1) + Phosphate -> Acyl carrier protein + Octadecanoyl-phosphate (n-C18:1)  (cytosol)
   Genes: WP_090030009.1 or (WP_090026266.1 and WP_090030009.1)

52. Acyl-phosphate:glycerol-3-phosphate acyltransferase (C18:1)
   Glycerol 3-phosphate + Octadecanoyl-phosphate (n-C18:1) -> 1-octadec-11-enoyl-sn-glycerol 3-phosphate + H+ + Phosphate  (cytosol)
   Genes: WP_090027986.1

53. 1-octadec-7-enoyl-sn-glycerol 3-phosphate O-acyltransferase (n-C18:1), EC 2.3.1.51
   1-octadec-11-enoyl-sn-glycerol 3-phosphate + Cis-octadec-11-enoyl-[acyl-carrier protein] (n-C18:1) -> Acyl carrier protein + 1,2-dioctadec-11-enoyl-sn-glycerol 3-phosphate  (cytosol)
   Genes: WP_090026506.1

54. CDP-diacylglycerol synthetase (n-C18:1), EC 2.7.7.41
   CTP + H+ + 1,2-dioctadec-11-enoyl-sn-glycerol 3-phosphate -> CDP-1,2-dioctadec-11-enoylglycerol + Diphosphate  (cytosol)
   Genes: WP_090029935.1

55. Phosphatidylglycerol synthase (n-C18:1), EC 2.7.8.5
   CDP-1,2-dioctadec-11-enoylglycerol + Glycerol 3-phosphate -> CMP + H+ + Phosphatidylglycerophosphate (dioctadec-11-enoyl, n-C18:1)  (cytosol)
   Genes: WP_090028402.1

56. Phosphatidylglycerol phosphate phosphatase (n-C18:1), EC 3.1.3.27
   H2O + Phosphatidylglycerophosphate (dioctadec-11-enoyl, n-C18:1) -> Phosphatidylglycerol (dioctadec-11-enoyl, n-C18:1) + Phosphate  (cytosol)
   Genes: WP_090026139.1

57. Acylphosphatase (C18:1)
   H2O + Octadecanoyl-phosphate (n-C18:1) -> 2 H+ + Octadecenoate (n-C18:1) + Phosphate  (cytosol)
   Genes: WP_090028429.1

58. 2-acyl-glycerophospho-ethanolamine acyltransferase (n-C18:1)
   2-Acyl-sn-glycero-3-phosphoethanolamine (n-C18:1) + ATP + Octadecenoate (n-C18:1) -> AMP + Phosphatidylethanolamine (dioctadec-11-enoyl, n-C18:1) + Diphosphate  (cytosol)

59. Glycerophosphodiester phosphodiesterase (Glycerophosphoglycerol), EC 3.1.4.46
   Glycerophosphoglycerol + H2O -> Glycerol + Glycerol 3-phosphate + H+  (cytosol)
   Genes: WP_090028710.1

60. Glycerol-3-phosphate acyltransferase (C12:0), EC 2.3.1.15
   Dodecanoyl-ACP (n-C12:0ACP) + Glycerol 3-phosphate -> 1-dodecanoyl-sn-glycerol 3-phosphate + Acyl carrier protein  (cytosol)
   Genes: WP_090027325.1

61. Glycerol-3-phosphate acyltransferase (C14:0), EC 2.3.1.15
   Glycerol 3-phosphate + Myristoyl-ACP (n-C14:0ACP) -> 1-tetradecanoyl-sn-glycerol 3-phosphate + Acyl carrier protein  (cytosol)
   Genes: WP_090027325.1

62. Glycerol-3-phosphate acyltransferase (C14:1), EC 2.3.1.15
   Glycerol 3-phosphate + Cis-tetradec-7-enoyl-[acyl-carrier protein] (n-C14:1) -> 1-tetradec-7-enoyl-sn-glycerol 3-phosphate + Acyl carrier protein  (cytosol)
   Genes: WP_090027325.1

63. Glycerol-3-phosphate acyltransferase (C16:0), EC 2.3.1.15
   Glycerol 3-phosphate + Palmitoyl-ACP (n-C16:0ACP) -> 1-hexadecanoyl-sn-glycerol 3-phosphate + Acyl carrier protein  (cytosol)
   Genes: WP_090027325.1

64. Glycerol-3-phosphate acyltransferase (C16:1), EC 2.3.1.15
   Glycerol 3-phosphate + Cis-hexadec-9-enoyl-[acyl-carrier protein] (n-C16:1) -> 1-hexadec-9-enoyl-sn-glycerol 3-phosphate + Acyl carrier protein  (cytosol)
   Genes: WP_090027325.1

65. Glycerol-3-phosphate acyltransferase (C18:0), EC 2.3.1.15
   Glycerol 3-phosphate + Octadecanoyl-ACP (n-C18:0ACP) -> 1-octadecanoyl-sn-glycerol 3-phosphate + Acyl carrier protein  (cytosol)
   Genes: WP_090027325.1

66. Glycerol-3-phosphate acyltransferase (C18:1), EC 2.3.1.15
   Glycerol 3-phosphate + Cis-octadec-11-enoyl-[acyl-carrier protein] (n-C18:1) -> 1-octadec-11-enoyl-sn-glycerol 3-phosphate + Acyl carrier protein  (cytosol)
   Genes: WP_090027325.1

67. Glycerol-3-phosphate dehydrogenase (NAD), EC 1.1.1.94
   Glycerol 3-phosphate + NAD+ <-> Dihydroxyacetone phosphate + H+ + NADH  (cytosol)
   Genes: WP_090028846.1 or WP_090029803.1

68. Glycerol-3-phosphate dehydrogenase (NADP), EC 1.1.1.94
   Dihydroxyacetone phosphate + H+ + NADPH -> Glycerol 3-phosphate + NADP+  (cytosol)
   Genes: WP_090028846.1

69. Lysophospholipase L2 (2-acylglycerophosphoethanolamine, n-C16:0), EC 3.1.1.5
   2-Acyl-sn-glycero-3-phosphoethanolamine (n-C16:0) + H2O -> Sn-Glycero-3-phosphoethanolamine + H+ + Hexadecanoate (n-C16:0)  (cytosol)
   Genes: WP_090028210.1

70. Glycerophosphodiester phosphodiesterase (Glycerophosphoethanolamine), EC 3.1.4.46
   Sn-Glycero-3-phosphoethanolamine + H2O -> Ethanolamine + Glycerol 3-phosphate + H+  (cytosol)
   Genes: WP_090027042.1 or WP_090028710.1

71. Lysophospholipase L2 (2-acylglycerophosphoethanolamine, n-C18:0), EC 3.1.1.5
   2-Acyl-sn-glycero-3-phosphoethanolamine (n-C18:0) + H2O -> Sn-Glycero-3-phosphoethanolamine + H+ + Octadecanoate (n-C18:0)  (cytosol)
   Genes: WP_090028210.1

72. Phosphatidylglycerol phosphate phosphatase (periplasm, n-C14:0), EC 3.1.3.27
   H2O + Phosphatidylglycerophosphate (didodecanoyl, n-C12:0) -> Phosphatidylglycerol (didodecanoyl, n-C12:0) + Phosphate  (periplasm)
   Genes: WP_090026139.1

73. Phospholipase A2 (phosphatidylglycerol, n-C12:0) (periplasm)
   H2O + Phosphatidylglycerol (didodecanoyl, n-C12:0) -> 1-Acyl-sn-glycero-3-phosphoglycerol (n-C12:0) + Dodecanoate (n-C12:0) + H+  (periplasm)

74. Lysophospholipase L1 (2-acylglycerophosphoglycerol, n-C12:0) (periplasm)
   1-Acyl-sn-glycero-3-phosphoglycerol (n-C12:0) + H2O -> Dodecanoate (n-C12:0) + Glycerophosphoglycerol + H+  (periplasm)
   Genes: WP_090029656.1

75. Phosphatidylglycerol phosphate phosphatase (periplasm, n-C14:0)
   H2O + Phosphatidylglycerophosphate (ditetradecanoyl, n-C14:0) -> Phosphatidylglycerol (ditetradecanoyl, n-C14:0) + Phosphate  (periplasm)
   Genes: WP_090026139.1

76. Phospholipase A2 (phosphatidylglycerol, n-C14:0) (periplasm)
   H2O + Phosphatidylglycerol (ditetradecanoyl, n-C14:0) -> 1-Acyl-sn-glycero-3-phosphoglycerol (n-C14:0) + H+ + Tetradecanoate (n-C14:0)  (periplasm)

77. Lysophospholipase L1 (2-acylglycerophosphoglycerol, n-C14:0) (periplasm)
   1-Acyl-sn-glycero-3-phosphoglycerol (n-C14:0) + H2O -> Glycerophosphoglycerol + H+ + Tetradecanoate (n-C14:0)  (periplasm)
   Genes: WP_090029656.1

78. Phosphatidylglycerol phosphate phosphatase (periplasm, n-C14:1)
   H2O + Phosphatidylglycerophosphate (ditetradec-7-enoyl, n-C14:1) -> Phosphatidylglycerol (ditetradec-7-enoyl, n-C14:1) + Phosphate  (periplasm)
   Genes: WP_090026139.1

79. Phospholipase A2 (phosphatidylglycerol, n-C14:1) (periplasm)
   H2O + Phosphatidylglycerol (ditetradec-7-enoyl, n-C14:1) -> 1-Acyl-sn-glycero-3-phosphoglycerol (n-C14:1) + H+ + Tetradecenoate (n-C14:1)  (periplasm)

80. Lysophospholipase L1 (2-acylglycerophosphoglycerol, n-C14:1) (periplasm)
   1-Acyl-sn-glycero-3-phosphoglycerol (n-C14:1) + H2O -> Glycerophosphoglycerol + H+ + Tetradecenoate (n-C14:1)  (periplasm)
   Genes: WP_090029656.1

81. Phosphatidylglycerol phosphate phosphatase (periplasm, n-C16:0), EC 3.1.3.27
   H2O + Phosphatidylglycerophosphate (dihexadecanoyl, n-C16:0) -> Phosphatidylglycerol (dihexadecanoyl, n-C16:0) + Phosphate  (periplasm)
   Genes: WP_090026139.1

82. Phospholipase A2 (phosphatidylglycerol, n-C16:0) (periplasm)
   H2O + Phosphatidylglycerol (dihexadecanoyl, n-C16:0) -> 1-Acyl-sn-glycero-3-phosphoglycerol (n-C16:0) + H+ + Hexadecanoate (n-C16:0)  (periplasm)

83. Lysophospholipase L1 (2-acylglycerophosphoglycerol, n-C16:0) (periplasm)
   1-Acyl-sn-glycero-3-phosphoglycerol (n-C16:0) + H2O -> Glycerophosphoglycerol + H+ + Hexadecanoate (n-C16:0)  (periplasm)
   Genes: WP_090029656.1

84. Phosphatidylglycerol phosphate phosphatase (periplasm, n-C16:1), EC 3.1.3.27
   H2O + Phosphatidylglycerophosphate (dihexadec-9-enoyl, n-C16:1) -> Phosphatidylglycerol (dihexadec-9-enoyl, n-C16:1) + Phosphate  (periplasm)
   Genes: WP_090026139.1

85. Phospholipase A2 (phosphatidylglycerol, n-C16:1) (periplasm)
   H2O + Phosphatidylglycerol (dihexadec-9-enoyl, n-C16:1) -> 1-Acyl-sn-glycero-3-phosphoglycerol (n-C16:1) + H+ + Hexadecenoate (n-C16:1)  (periplasm)

86. Lysophospholipase L1 (2-acylglycerophosphoglycerol, n-C16:1) (periplasm)
   1-Acyl-sn-glycero-3-phosphoglycerol (n-C16:1) + H2O -> Glycerophosphoglycerol + H+ + Hexadecenoate (n-C16:1)  (periplasm)
   Genes: WP_090029656.1

87. Phosphatidylglycerol phosphate phosphatase (periplasm, n-C18:0), EC 3.1.3.27
   H2O + Phosphatidylglycerophosphate (dioctadecanoyl, n-C18:0) -> Phosphatidylglycerol (dioctadecanoyl, n-C18:0) + Phosphate  (periplasm)
   Genes: WP_090026139.1

88. Phospholipase A2 (phosphatidylglycerol, n-C18:0) (periplasm)
   H2O + Phosphatidylglycerol (dioctadecanoyl, n-C18:0) -> 1-Acyl-sn-glycero-3-phosphoglycerol (n-C18:0) + H+ + Octadecanoate (n-C18:0)  (periplasm)

89. Lysophospholipase L1 (2-acylglycerophosphoglycerol, n-C18:0) (periplasm)
   1-Acyl-sn-glycero-3-phosphoglycerol (n-C18:0) + H2O -> Glycerophosphoglycerol + H+ + Octadecanoate (n-C18:0)  (periplasm)
   Genes: WP_090029656.1

90. Phosphatidylglycerol phosphate phosphatase (periplasm, n-C18:1), EC 3.1.3.27
   H2O + Phosphatidylglycerophosphate (dioctadec-11-enoyl, n-C18:1) -> Phosphatidylglycerol (dioctadec-11-enoyl, n-C18:1) + Phosphate  (periplasm)
   Genes: WP_090026139.1

91. Phospholipase A2 (phosphatidylglycerol, n-C18:1) (periplasm)
   H2O + Phosphatidylglycerol (dioctadec-11-enoyl, n-C18:1) -> 1-Acyl-sn-glycero-3-phosphoglycerol (n-C18:1) + H+ + Octadecenoate (n-C18:1)  (periplasm)

92. Lysophospholipase L1 (2-acylglycerophosphoglycerol, n-C18:1) (periplasm)
   1-Acyl-sn-glycero-3-phosphoglycerol (n-C18:1) + H2O -> Glycerophosphoglycerol + H+ + Octadecenoate (n-C18:1)  (periplasm)
   Genes: WP_090029656.1

93. Phospholipase A1 (phosphatidylethanolamine, n-C12:0) (periplasm)
   H2O + Phosphatidylethanolamine (didodecanoyl, n-C12:0) -> 2-Acyl-sn-glycero-3-phosphoethanolamine (n-C12:0) + Dodecanoate (n-C12:0) + H+  (periplasm)

94. Phospholipase A1 (phosphatidylethanolamine, n-C14:0) (periplasm)
   H2O + Phosphatidylethanolamine (ditetradecanoyl, n-C14:0) -> 2-Acyl-sn-glycero-3-phosphoethanolamine (n-C14:0) + H+ + Tetradecanoate (n-C14:0)  (periplasm)

95. Phospholipase A1 (phosphatidylethanolamine, n-C14:1) (periplasm)
   H2O + Phosphatidylethanolamine (ditetradec-7-enoyl, n-C14:1) -> 2-Acyl-sn-glycero-3-phosphoethanolamine (n-C14:1) + H+ + Tetradecenoate (n-C14:1)  (periplasm)

96. Phospholipase A1 (phosphatidylethanolamine, n-C16:0) (periplasm), EC 3.1.1.32
   H2O + Phosphatidylethanolamine (dihexadecanoyl, n-C16:0) -> 2-Acyl-sn-glycero-3-phosphoethanolamine (n-C16:0) + H+ + Hexadecanoate (n-C16:0)  (periplasm)

97. Phospholipase A1 (phosphatidylethanolamine, n-C16:1) (periplasm)
   H2O + Phosphatidylethanolamine (dihexadec-9enoyl, n-C16:1) -> 2-Acyl-sn-glycero-3-phosphoethanolamine (n-C16:1) + H+ + Hexadecenoate (n-C16:1)  (periplasm)

98. Phospholipase A1 (phosphatidylethanolamine, n-C18:0) (periplasm), EC 3.1.1.32
   H2O + Phosphatidylethanolamine (dioctadecanoyl, n-C18:0) -> 2-Acyl-sn-glycero-3-phosphoethanolamine (n-C18:0) + H+ + Octadecanoate (n-C18:0)  (periplasm)

99. Phospholipase A1 (phosphatidylethanolamine, n-C18:1) (periplasm)
   H2O + Phosphatidylethanolamine (dioctadec-11-enoyl, n-C18:1) -> 2-Acyl-sn-glycero-3-phosphoethanolamine (n-C18:1) + H+ + Octadecenoate (n-C18:1)  (periplasm)

100. Phospholipase A2 (phosphatidate, n-C12:0) (periplasm), EC 3.1.1.4
   H2O + 1,2-didodecanoyl-sn-glycerol 3-phosphate -> 1-dodecanoyl-sn-glycerol 3-phosphate + Dodecanoate (n-C12:0) + H+  (periplasm)

101. Lysophospholipase L1 (2-acylglycerophosphotidate, n-C12:0) (periplasm), EC 3.1.1.5
   1-dodecanoyl-sn-glycerol 3-phosphate + H2O -> Dodecanoate (n-C12:0) + Glycerol 3-phosphate + H+  (periplasm)
   Genes: WP_090029656.1

102. Phospholipase A2 (phosphatidate, n-C14:0) (periplasm), EC 3.1.1.4
   H2O + 1,2-ditetradecanoyl-sn-glycerol 3-phosphate -> 1-tetradecanoyl-sn-glycerol 3-phosphate + H+ + Tetradecanoate (n-C14:0)  (periplasm)

103. Lysophospholipase L1 (2-acylglycerophosphotidate, n-C14:0) (periplasm), EC 3.1.1.5
   1-tetradecanoyl-sn-glycerol 3-phosphate + H2O -> Glycerol 3-phosphate + H+ + Tetradecanoate (n-C14:0)  (periplasm)
   Genes: WP_090029656.1

104. Phospholipase A2 (phosphatidate, n-C14:1) (periplasm), EC 3.1.1.4
   H2O + 1,2-ditetradec-7-enoyl-sn-glycerol 3-phosphate -> 1-tetradec-7-enoyl-sn-glycerol 3-phosphate + H+ + Tetradecenoate (n-C14:1)  (periplasm)

105. Lysophospholipase L1 (2-acylglycerophosphotidate, n-C14:1) (periplasm), EC 3.1.1.5
   1-tetradec-7-enoyl-sn-glycerol 3-phosphate + H2O -> Glycerol 3-phosphate + H+ + Tetradecenoate (n-C14:1)  (periplasm)
   Genes: WP_090029656.1

106. Phospholipase A2 (phosphatidate, n-C16:0) (periplasm), EC 3.1.1.4
   H2O + 1,2-dihexadecanoyl-sn-glycerol 3-phosphate -> 1-hexadecanoyl-sn-glycerol 3-phosphate + H+ + Hexadecanoate (n-C16:0)  (periplasm)

107. Lysophospholipase L1 (2-acylglycerophosphotidate, n-C16:0) (periplasm), EC 3.1.1.5
   1-hexadecanoyl-sn-glycerol 3-phosphate + H2O -> Glycerol 3-phosphate + H+ + Hexadecanoate (n-C16:0)  (periplasm)
   Genes: WP_090029656.1

108. Phospholipase A2 (phosphatidate, n-C16:1) (periplasm)
   H2O + 1,2-dihexadec-9-enoyl-sn-glycerol 3-phosphate -> 1-hexadec-9-enoyl-sn-glycerol 3-phosphate + H+ + Hexadecenoate (n-C16:1)  (periplasm)

109. Lysophospholipase L1 (2-acylglycerophosphotidate, n-C16:1) (periplasm)
   1-hexadec-9-enoyl-sn-glycerol 3-phosphate + H2O -> Glycerol 3-phosphate + H+ + Hexadecenoate (n-C16:1)  (periplasm)
   Genes: WP_090029656.1

110. Phospholipase A2 (phosphatidate, n-C18:0) (periplasm), EC 3.1.1.4
   H2O + 1,2-dioctadecanoyl-sn-glycerol 3-phosphate -> 1-octadecanoyl-sn-glycerol 3-phosphate + H+ + Octadecanoate (n-C18:0)  (periplasm)

111. Lysophospholipase L1 (2-acylglycerophosphotidate, n-C18:0) (periplasm), EC 3.1.1.5
   1-octadecanoyl-sn-glycerol 3-phosphate + H2O -> Glycerol 3-phosphate + H+ + Octadecanoate (n-C18:0)  (periplasm)
   Genes: WP_090029656.1

112. Phospholipase A2 (phosphatidate, n-C18:1) (periplasm)
   H2O + 1,2-dioctadec-11-enoyl-sn-glycerol 3-phosphate -> 1-octadec-11-enoyl-sn-glycerol 3-phosphate + H+ + Octadecenoate (n-C18:1)  (periplasm)

113. Lysophospholipase L1 (2-acylglycerophosphotidate, n-C18:1) (periplasm)
   1-octadec-11-enoyl-sn-glycerol 3-phosphate + H2O -> Glycerol 3-phosphate + H+ + Octadecenoate (n-C18:1)  (periplasm)
   Genes: WP_090029656.1

114. Sulfite reductase
   5 H+ + 3 NADH + Sulfite -> 3 H2O + Hydrogen sulfide + 3 NAD+  (cytosol)

Genes: WP_090030009.1, WP_090026266.1, WP_090026506.1, WP_090027986.1, WP_090028429.1, WP_090029935.1, WP_090027325.1, WP_090028846.1, WP_090029803.1, WP_090027042.1, WP_090028710.1, WP_090029656.1, WP_090028210.1, WP_090026139.1, WP_090028402.1, WP_090030401.1, WP_090030398.1